# Histidine metabolism - Eubacterium maltosivorans
KEGG pathway emt00340
Organism: Eubacterium maltosivorans (Prokaryotes > Bacteria > Clostridia > Eubacterium)
Derived from the reference map by orthology, which does not show that the pathway is active here.
Class: Metabolism > Amino acid metabolism

Histidine biosynthesis, PRPP => histidine (module M00026, complete in this genome)
(1) 5-Phospho-alpha-D-ribose 1-diphosphate <=> 1-(5-Phospho-D-ribosyl)-ATP. 1-(5-Phospho-D-ribosyl)-ATP + Diphosphate <=> ATP + 5-Phospho-alpha-D-ribose 1-diphosphate (R01071, EC 2.4.2.17). Catalysed by ATP phosphoribosyltransferase: CPZ25_011995; ATP phosphoribosyltransferase regulatory subunit: hisZ (CPZ25_011990).
(2) 1-(5-Phospho-D-ribosyl)-ATP => Phosphoribosyl-AMP. 1-(5-Phospho-D-ribosyl)-ATP + H2O <=> Phosphoribosyl-AMP + Diphosphate (R04035, EC 3.6.1.31). Catalysed by phosphoribosyl-AMP cyclohydrolase / phosphoribosyl-ATP pyrophosphohydrolase: CPZ25_012030.
(3) Phosphoribosyl-AMP => 5-(5-Phospho-D-ribosylaminoformimino)-1-(5-phosphoribosyl)-imidazole-4-carboxamide. Phosphoribosyl-AMP + H2O <=> 5-(5-Phospho-D-ribosylaminoformimino)-1-(5-phosphoribosyl)-imidazole-4-carboxamide (R04037, EC 3.5.4.19). Catalysed by phosphoribosyl-AMP cyclohydrolase / phosphoribosyl-ATP pyrophosphohydrolase: CPZ25_012030.
(4) 5-(5-Phospho-D-ribosylaminoformimino)-1-(5-phosphoribosyl)-imidazole-4-carboxamide <=> N-(5'-Phospho-D-1'-ribulosylformimino)-5-amino-1-(5''-phospho-D-ribosyl)-4-imidazolecarboxamide (R04640, EC 5.3.1.16). Catalysed by phosphoribosylformimino-5-aminoimidazole carboxamide ribotide isomerase: CPZ25_012020.
(5) N-(5'-Phospho-D-1'-ribulosylformimino)-5-amino-1-(5''-phospho-D-ribosyl)-4-imidazolecarboxamide => D-erythro-1-(Imidazol-4-yl)glycerol 3-phosphate. N-(5'-Phospho-D-1'-ribulosylformimino)-5-amino-1-(5''-phospho-D-ribosyl)-4-imidazolecarboxamide + L-Glutamine <=> D-erythro-1-(Imidazol-4-yl)glycerol 3-phosphate + 1-(5'-Phosphoribosyl)-5-amino-4-imidazolecarboxamide + L-Glutamate (R04558, EC 4.3.2.10). Catalysed by imidazole glycerol-phosphate synthase subunit HisF: CPZ25_012025; imidazole glycerol-phosphate synthase subunit HisH: hisH (CPZ25_012015).
(6) D-erythro-1-(Imidazol-4-yl)glycerol 3-phosphate => 3-(Imidazol-4-yl)-2-oxopropyl phosphate. D-erythro-1-(Imidazol-4-yl)glycerol 3-phosphate <=> 3-(Imidazol-4-yl)-2-oxopropyl phosphate + H2O (R03457, EC 4.2.1.19). Catalysed by imidazoleglycerol-phosphate dehydratase: CPZ25_012010.
(7) 3-(Imidazol-4-yl)-2-oxopropyl phosphate <=> L-Histidinol phosphate. L-Histidinol phosphate + 2-Oxoglutarate <=> 3-(Imidazol-4-yl)-2-oxopropyl phosphate + L-Glutamate (R03243, EC 2.6.1.9). Catalysed by histidinol-phosphate aminotransferase: hisC (CPZ25_012005).
(8) L-Histidinol phosphate => L-Histidinol. L-Histidinol phosphate + H2O <=> L-Histidinol + Orthophosphate (R03013, EC 3.1.3.15). Catalysed by histidinol-phosphatase (PHP family): CPZ25_000530, CPZ25_001735.
(9) L-Histidinol => L-Histidinal. L-Histidinol + NAD+ <=> L-Histidinal + NADH + H+ (R03012, EC 1.1.1.23). Catalysed by histidinol dehydrogenase: hisD (CPZ25_012000).
(10) L-Histidinal => L-Histidine. L-Histidinal + H2O + NAD+ <=> L-Histidine + NADH + H+ (R01163, EC 1.1.1.23). Catalysed by histidinol dehydrogenase: hisD.

Modules complete in this genome
- Histidine biosynthesis, PRPP => histidine (M00026)
